One subsystem of pAo_NRRL_5589 (panAsp-GEM), a genome-scale metabolic model of Aspergillus oryzae: 10 reactions and 9 genes.

reaction | equation | compartment | EC | gene rule | PMID
CO2 plasma membrane transport | CO2 [extracellular] <=> CO2 [cytoplasm] | several | - | - | -
H2O plasma membrane transport | H2O [extracellular] <=> H2O [cytoplasm] | several | - | - | -
O2 plasma membrane transport | oxygen [extracellular] => oxygen [cytoplasm] | several | - | - | -
H3PO4 plasma membrane transport | phosphate [extracellular] => phosphate [cytoplasm] | several | - | - | -
H2SO3 plasma membrane transport | sulfite [extracellular] => sulfite [cytoplasm] | several | - | - | -
Sulfate transporter | sulfate [extracellular] => sulfate [cytoplasm] | several | - | cluster_1830 or cluster_1952 | -
Ammonium transporter | NH3 [extracellular] <=> NH3 [cytoplasm] | several | - | cluster_6786 or cluster_8393 or cluster_8887 | -
Nitrate permease | nitrate [extracellular] => nitrate [cytoplasm] | several | - | cluster_672 | -
Potassium ion transporter | potassium [extracellular] <=> potassium [cytoplasm] | several | - | cluster_2386 or cluster_3274 | -
Na+/H+ exchanger | sodium [extracellular] <=> sodium [cytoplasm] | several | - | cluster_1911 | -

Subsystem: Transport, plasma membrane (Other compounds)